Lysosome - Xanthomonas phaseoli
KEGG pathway xph04142
Organism: Xanthomonas phaseoli (Prokaryotes > Bacteria > other Gammaproteobacteria > Xanthomonas)
The steps and any description are KEGG's general ones. This genome's genes are matched to them by orthology.
Class: Cellular Processes > Transport and catabolism

[Genes]
* XppCFBP6546P_05695 (XppCFBP6546_05695): glycoside hydrolase family 30 protein [K01201; EC 3.2.1.45]
* XppCFBP6546P_02980 (XppCFBP6546_02980): alpha-L-fucosidase [K01206; EC 3.2.1.51]
* XppCFBP6546P_04930 (XppCFBP6546_04930): alpha-L-fucosidase [K01206; EC 3.2.1.51]
* XppCFBP6546P_02990 (XppCFBP6546_02990): family 20 glycosylhydrolase [K12373; EC 3.2.1.52]
* XppCFBP6546P_02995 (XppCFBP6546_02995): glycoside hydrolase family 2 protein [K01192; EC 3.2.1.25]
* XppCFBP6546P_14760 (XppCFBP6546_14760): beta-N-acetylglucosaminidase domain-containing protein [K01197; EC 3.2.1.35]
* XppCFBP6546P_03060 (XppCFBP6546_03060): N(4)-(beta-N-acetylglucosaminyl)-L-asparaginase [K01444; EC 3.5.1.26]
